Organism: Paenibacillus yonginensis. Proteins placed by automatic annotation (unreviewed entries).

Sub-pathway: isopentenyl diphosphate from 1-deoxy-D-xylulose 5-phosphate
Step 1 of 6: 1-deoxy-D-xylulose-5-phosphate reductoisomerase (EC 1.1.1.267). Genes: dxr (AWM70_05150, A0A1B1MXX4)
  2-C-methyl-D-erythritol 4-phosphate + NADP(+) = 1-deoxy-D-xylulose 5-phosphate + NADPH + H(+) [RHEA:13717]
Step 2 of 6: 2-C-methyl-D-erythritol 4-phosphate cytidylyltransferase (EC 2.7.7.60). Genes: ispD (AWM70_16730, A0A1B1N778)
  2-C-methyl-D-erythritol 4-phosphate + CTP + H(+) = 4-CDP-2-C-methyl-D-erythritol + diphosphate [RHEA:13429]
Step 3 of 6: 4-(cytidine 5'-diphospho)-2-C-methyl-D-erythritol kinase (EC 2.7.1.148). Genes: ipk (AWM70_18900, A0A1B1N4P8)
  4-CDP-2-C-methyl-D-erythritol + ATP = 4-CDP-2-C-methyl-D-erythritol 2-phosphate + ADP + H(+) [RHEA:18437]
Step 4 of 6: 2-C-methyl-D-erythritol 2,4-cyclodiphosphate synthase (EC 4.6.1.12). Genes: ispF (AWM70_16725, A0A1B1N3M0)
  4-CDP-2-C-methyl-D-erythritol 2-phosphate = 2-C-methyl-D-erythritol 2,4-cyclic diphosphate + CMP [RHEA:23864]
Step 5 of 6: (E)-4-hydroxy-3-methylbut-2-enyl-diphosphate synthase (flavodoxin) (EC 1.17.7.3). Genes: ispG (AWM70_13705, A0A1B1N284)
  (2E)-4-hydroxy-3-methylbut-2-enyl diphosphate + oxidized [flavodoxin] + H2O + 2 H(+) = 2-C-methyl-D-erythritol 2,4-cyclic diphosphate + reduced [flavodoxin] [RHEA:43604]
Step 6 of 6: 4-hydroxy-3-methylbut-2-enyl diphosphate reductase (EC 1.17.7.4). Genes: ispH (AWM70_02935, A0A1B1MWV0)
  dimethylallyl diphosphate + 2 oxidized [2Fe-2S]-[ferredoxin] + H2O = (2E)-4-hydroxy-3-methylbut-2-enyl diphosphate + 2 reduced [2Fe-2S]-[ferredoxin] + 2 H(+) [RHEA:24825]
  isopentenyl diphosphate + 2 oxidized [2Fe-2S]-[ferredoxin] + H2O = (2E)-4-hydroxy-3-methylbut-2-enyl diphosphate + 2 reduced [2Fe-2S]-[ferredoxin] + 2 H(+) [RHEA:24488]

Pathway: isopentenyl diphosphate biosynthesis via DXP pathway (isoprenoid biosynthesis) in Paenibacillus yonginensis.
